L-methionine biosynthesis via salvage pathway in Klebsiella pneumoniae subsp. ozaenae

Class: Amino-acid biosynthesis. Proteins placed by automatic annotation (unreviewed entries).

Sub-pathway: S-methyl-5-thio-alpha-D-ribose 1-phosphate from S-methyl-5'-thioadenosine (hydrolase route)
Step 1 of 2: adenosylhomocysteine nucleosidase (EC 3.2.2.9); methylthioadenosine nucleosidase (EC 3.2.2.16). Genes: mtnN (NCTC5050_06506, A0A378C1P3)
  S-methyl-5'-thioadenosine + H2O = 5-(methylsulfanyl)-D-ribose + adenine [RHEA:13617]
  S-adenosyl-L-homocysteine + H2O = S-(5-deoxy-D-ribos-5-yl)-L-homocysteine + adenine [RHEA:17805]
  5'-deoxyadenosine + H2O = 5-deoxy-D-ribose + adenine [RHEA:29859]

Sub-pathway: L-methionine from S-methyl-5-thio-alpha-D-ribose 1-phosphate
Step 3 of 6: acireductone synthase (EC 3.1.3.77). Genes: mtnC (NCTC5050_05831, A0A378BUU2)
  5-methylsulfanyl-2,3-dioxopentyl phosphate + H2O = 1,2-dihydroxy-5-(methylsulfanyl)pent-1-en-3-one + phosphate [RHEA:21700]
